Glycerophospholipid metabolism in Aeromicrobium chenweiae

Class: Membrane lipid metabolism. Proteins placed by automatic annotation (unreviewed entries).

Member: glycerol-3-phosphate dehydrogenase [NAD(P)(+)] (EC 1.1.1.94); glycerol-3-phosphate dehydrogenase (NAD(+)) (EC 1.1.1.8). Genes: gpsA (C3E78_06180, A0A2S0WKF8)
  sn-glycerol 3-phosphate + NAD(+) = dihydroxyacetone phosphate + NADH + H(+) [RHEA:11092]
  sn-glycerol 3-phosphate + NADP(+) = dihydroxyacetone phosphate + NADPH + H(+) [RHEA:11096]
